PpGpp biosynthesis in Variimorphobacter saccharofermentans

Class: Purine metabolism. Proteins placed by automatic annotation (unreviewed entries).

Sub-pathway: ppGpp from GTP
Step 1 of 2: GTP diphosphokinase (EC 2.7.6.5). Genes: H0486_13530 (A0A839K1W0)
  GTP + ATP = guanosine 3'-diphosphate 5'-triphosphate + AMP [RHEA:22088]

Not placed at a step:
Other members. Genes: H0486_09415 (A0A839K0Z7), H0486_10245 (A0A839K2P0), H0486_17745 (A0A839K490)
